Protoheme biosynthesis in Paludibacterium denitrificans

Class: Porphyrin-containing compound metabolism. Proteins placed by automatic annotation (unreviewed entries).

Sub-pathway: protoheme from protoporphyrin-IX
Step 1 of 1: protoporphyrin ferrochelatase (EC 4.98.1.1); coproporphyrin ferrochelatase (EC 4.99.1.9). Genes: hemH (GKE73_15770, A0A844GG95)
  heme b + 2 H(+) = protoporphyrin IX + Fe(2+) [RHEA:22584]
  Fe-coproporphyrin III + 2 H(+) = coproporphyrin III + Fe(2+) [RHEA:49572]
